Pathway: Steroid degradation - Azospira restricta
KEGG pathway ares00984
Organism: Azospira restricta (Prokaryotes > Bacteria > Betaproteobacteria > Azospira)
The steps and any description are KEGG's general ones. This genome's genes are matched to them by orthology.
Class: Metabolism > Xenobiotics biodegradation and metabolism

Reactions:
  3-[(3aS,4S,5R,7aS)-5-Hydroxy-7a-methyl-1-oxooctahydro-1H-inden-4-yl]-3-oxopropanoyl-CoA => Acetyl-CoA + (3aS,4S,5R,7aS)-5-Hydroxy-7a-methyl-1-oxooctahydro-1H-indene-4-carboxyl-CoA. 3-[(3aS,4S,5R,7aS)-5-Hydroxy-7a-methyl-1-oxooctahydro-1H-inden-4-yl]-3-oxopropanoyl-CoA + CoA <=> (3aS,4S,5R,7aS)-5-Hydroxy-7a-methyl-1-oxooctahydro-1H-indene-4-carboxyl-CoA + Acetyl-CoA (R13479, EC 2.3.1.16). Catalysed by acetyl-CoA acyltransferase: IWH25_06235.
  9-Carboxy-6-methyl-3,7-dioxononanoyl-CoA => Acetyl-CoA + 7-Carboxy-4-methyl-5-oxoheptanoyl-CoA. 9-Carboxy-6-methyl-3,7-dioxononanoyl-CoA + CoA <=> 7-Carboxy-4-methyl-5-oxoheptanoyl-CoA + Acetyl-CoA (R13483, EC 2.3.1.16). Catalysed by acetyl-CoA acyltransferase: IWH25_06235.
  (25R)-3-Oxocholest-4-en-26-oyl-CoA <=> (25S)-3-Oxocholest-4-en-26-oyl-CoA (R13462, EC 5.1.99.4). Catalysed by alpha-methylacyl-CoA racemase: IWH25_05905.
  3,24-Dioxocholest-4-en-26-oyl-CoA => Propanoyl-CoA + 3-Oxochol-4-en-24-oyl-CoA. 3,24-Dioxocholest-4-en-26-oyl-CoA + CoA <=> 3-Oxochol-4-en-24-oyl-CoA + Propanoyl-CoA (R13467, EC 2.3.1.16). Catalysed by acetyl-CoA acyltransferase: IWH25_06235.
  3,22-Dioxochol-4-en-24-oyl-CoA => Acetyl-CoA + 3-Oxopregnene-20-carboxyl-CoA. 3,22-Dioxochol-4-en-24-oyl-CoA + CoA <=> 3-Oxopregnene-20-carboxyl-CoA + Acetyl-CoA (R13471, EC 2.3.1.16). Catalysed by acetyl-CoA acyltransferase: IWH25_06235.
